Pathway: Phosphonate and phosphinate metabolism - Trichoderma asperellum
KEGG pathway tasp00440
Organism: Trichoderma asperellum (Eukaryotes > Fungi > Ascomycetes > Sordariomycetes)
Genes are placed on KEGG's reference pathway by orthology. The organism may not use every step.
Class: Metabolism > Metabolism of other amino acids

[Reactions]
  2-Aminoethylphosphonate => CMP-2-aminoethylphosphonate. CTP + 2-Aminoethylphosphonate <=> Diphosphate + CMP-2-aminoethylphosphonate (R04247, EC 2.7.7.14). Catalysed by ethanolamine-phosphate cytidylyltransferase: TrAFT101_006291 (36608480).
  CMP-2-aminoethylphosphonate => Diacylglyceryl-2-aminoethylphosphonate. CMP-2-aminoethylphosphonate + 1,2-Diacyl-sn-glycerol <=> CMP + Diacylglyceryl-2-aminoethylphosphonate (R04920, EC 2.7.8.1). Catalysed by ethanolaminephosphotransferase: TrAFT101_000744 (36617719), TrAFT101_005907 (36618175).
  N-Trimethyl-2-aminoethylphosphonate => CMP-N-trimethyl-2-aminoethylphosphonate. CTP + N-Trimethyl-2-aminoethylphosphonate <=> Diphosphate + CMP-N-trimethyl-2-aminoethylphosphonate (R02590, EC 2.7.7.15). Catalysed by choline-phosphate cytidylyltransferase: TrAFT101_007315 (36609423).
  2-Aminoethylphosphonate => (2-Amino-1-hydroxyethyl)phosphonate. 2-Aminoethylphosphonate + 2-Oxoglutarate + Oxygen <=> (2-Amino-1-hydroxyethyl)phosphonate + Succinate + CO2 (R10724, EC 1.14.11.46). Catalysed by 2-aminoethylphosphonate dioxygenase: TrAFT101_006280 (36618985).
